Organism: Daucus carota
Source: MapMan bin assignment (PLAZA 5.0)

Genes assigned to this bin (1):
- DCAR_005393

MapMan bin: DNA damage response > nucleotide excision repair (NER) > transcription-coupled nucleotide excision repair (TC-NER) > DNA repair factor (UVSSA)
Identifier: 14.6.2.4
Parent bin: DNA damage response > nucleotide excision repair (NER) > transcription-coupled nucleotide excision repair (TC-NER)
